Galactose metabolism in Pseudomonas faucium
Subsystem of 2740518.4 (emmamglass/ProbioticsAndWomensHealth), a genome-scale metabolic model of Pseudomonas faucium. It holds 5 reactions and 9 genes.
The model file names no subsystems; reactions are grouped by the subsystem or pathway that their identifiers have in BiGG, VMH, KEGG or MetaCyc, so a group may be only a fragment of its pathway.
Identifiers like mmar:MODMU_2405 are KEGG genes, often of other species, which seem to stand in for this genome's matching genes.

reaction | equation | compartment | EC | gene rule | PMID
rxn33488_c: Sucrose Alpha-Glucohydrolase | Sucrose + H2O <=> D-Fructose + ALPHA-D-GLUCOSE | cytosol | 3.2.1.10, 3.2.1.20, 3.2.1.26 | mmar:MODMU_2405 or kpj:N559_3834 | -
rxn33560_c: Stachyose Fructohydrolase | Stachyose + H2O <=> Manninotriose + D-Fructose | cytosol | 3.2.1.26 | kpj:N559_3834 | -
rxn31954_c: Raffinose Fructohydrolase | Melitose + H2O <=> Melibiose + D-Fructose | cytosol | 3.2.1.26 | kpj:N559_3834 | -
rxn35560_c: Lactose galactohydrolase | beta-Lactose + H2O <=> beta D-Galactose + ALPHA-D-GLUCOSE | cytosol | 3.2.1.108 | lrs:PX52LOC_03356 | -
rxn38829_c: 4-epimerase | UDP-glucose <=> UDP-galactose | cytosol | 5.1.3.2 | ppw:PputW619_2916 or acii:C4901_03035 or vsc:VSVS12_00392 or azq:G3580_04655 or rhn:AMJ98_PB00041 or ppw:PputW619_0554 | -

Genes: mmar:MODMU_2405, kpj:N559_3834, ppw:PputW619_2916, acii:C4901_03035, vsc:VSVS12_00392, azq:G3580_04655, rhn:AMJ98_PB00041, ppw:PputW619_0554, lrs:PX52LOC_03356